AGORA2 Parabacteroides distasonis ERR2230146: Phenylalanine metabolism
Organism: Parabacteroides distasonis ERR2230146
14 reactions and 11 genes.
Reactions are grouped by the subsystem they have in other AGORA2 strains.

- D-Erythrose 4-phosphate + H2O + Phosphoenolpyruvate → 2-Dehydro-3-deoxy-D-arabino-heptonate 7-phosphate + phosphate in the cytoplasm. 3-deoxy-D-arabino-heptulosonate 7-phosphate synthetase (EC 4.1.2.15), encoded by ERR2230146.contigs.RAST.CDS.912 and unknown genes. MetaNetX MNXR1486.
- 2-Dehydro-3-deoxy-D-arabino-heptonate 7-phosphate → 3-Dehydroquinate + phosphate in the cytoplasm. 3-dehydroquinate synthase (EC 4.2.3.4), encoded by ERR2230146.contigs.RAST.CDS.4106. MetaNetX MNXR1594.
- 3-Dehydroquinate → 3-Dehydroshikimate + H2O in the cytoplasm. 3-dehydroquinate dehydratase, irreversible (EC 4.2.1.10), encoded by ERR2230146.contigs.RAST.CDS.3197. MetaNetX MNXR55233.
- 3-Dehydroshikimate + H+ + NADPH ⇌ NADP+ + Shikimate in the cytoplasm. shikimate dehydrogenase (EC 1.1.1.25), encoded by ERR2230146.contigs.RAST.CDS.2198. MetaNetX MNXR55917.
- ATP + Shikimate → ADP + H+ + Shikimate 5-phosphate in the cytoplasm. shikimate kinase (EC 2.7.1.71), encoded by ERR2230146.contigs.RAST.CDS.4557. MetaNetX MNXR4842.
- Phosphoenolpyruvate + Shikimate 5-phosphate ⇌ 5-O-(1-Carboxyvinyl)-3-phosphoshikimate + phosphate in the cytoplasm. 3-phosphoshikimate 1-carboxyvinyltransferase (EC 2.5.1.19), encoded by ERR2230146.contigs.RAST.CDS.1340. MetaNetX MNXR4464.
- 5-O-(1-Carboxyvinyl)-3-phosphoshikimate → chorismate + phosphate in the cytoplasm. chorismate synthase (EC 4.2.3.5), encoded by ERR2230146.contigs.RAST.CDS.3995. MetaNetX MNXR1160.
- chorismate → Prephenate in the cytoplasm. chorismate mutase (EC 5.4.99.5), no gene assigned. MetaNetX MNXR1159.
- L-Arogenate + Oxaloacetate ⇌ L-aspartate + Prephenate in the cytoplasm. L-arogenate:2-oxoglutarate aminotransferase (EC 2.6.1.57), encoded by ERR2230146.contigs.RAST.CDS.911. MetaNetX MNXR8691.
- H+ + Prephenate → CO2 + H2O + keto-phenylpyruvate in the cytoplasm. prephenate dehydratase (EC 4.2.1.51), encoded by ERR2230146.contigs.RAST.CDS.910. MetaNetX MNXR4404.
- CoA + Oxidized ferredoxin + H+ + keto-phenylpyruvate ⇌ CO2 + Reduced ferredoxin + phenylacetyl-CoA(4-) in the cytoplasm. indolepyruvate ferredoxin oxidoreductase (phenylpyvurate) (EC 1.2.7.8), no gene assigned.
- ATP + CoA + phenylacetate ⇌ AMP + phenylacetyl-CoA(4-) + Diphosphate in the cytoplasm. phenylacetate-CoA ligase (EC 6.2.1.30), no gene assigned.
- 2-Oxoglutarate + L-phenylalanine ⇌ L-glutamate + keto-phenylpyruvate in the cytoplasm. Phenylalanine Transaminase (EC 2.6.1.1, 2.6.1.42, 2.6.1.5, 2.6.1.57, 2.6.1.58, 2.6.1.9), encoded by ERR2230146.contigs.RAST.CDS.911 or (unknown gene and ERR2230146.contigs.RAST.CDS.2622). Rhea 25155; KEGG R00694; MetaNetX MNXR102631.
- O2 + keto-phenylpyruvate → 2-Hydroxyphenylacetate + CO2 in the cytoplasm. Phenylpyruvate:Oxygen Oxidoreductase (Hydroxylating, Decarboxylating) (EC 1.13.11.27), encoded by ERR2230146.contigs.RAST.CDS.3827. Rhea 31110; KEGG R01372; MetaNetX MNXR103126.

Genes: ERR2230146.contigs.RAST.CDS.3995, ERR2230146.contigs.RAST.CDS.912, ERR2230146.contigs.RAST.CDS.4106, ERR2230146.contigs.RAST.CDS.3197, ERR2230146.contigs.RAST.CDS.911, ERR2230146.contigs.RAST.CDS.2622, ERR2230146.contigs.RAST.CDS.910, ERR2230146.contigs.RAST.CDS.3827, ERR2230146.contigs.RAST.CDS.1340, ERR2230146.contigs.RAST.CDS.2198, ERR2230146.contigs.RAST.CDS.4557